Protein biosynthesis > organelle machinery > mitochondrial ribosome > large ribosomal subunit proteome > component mtRPL23
Tarenaya hassleriana, MapMan bin assignment (PLAZA 5.0)

Identifier: 17.7.1.1.22
Parent bin: Protein biosynthesis > organelle machinery > mitochondrial ribosome > large ribosomal subunit proteome

Genes assigned to this bin (2):
- THA.LOC104818439
- THA.LOC104807692
